# Oxidative phosphorylation - Lacunisphaera limnophila
KEGG pathway obg00190
Organism: Lacunisphaera limnophila (Prokaryotes > Bacteria > Verrucomicrobiota > Lacunisphaera)
Genes are placed on KEGG's reference pathway by orthology. The organism may not use every step.
Class: Metabolism > Energy metabolism

Reactions:
- Succinate + Quinone => Fumarate + Hydroquinone. Quinone + Succinate <=> Hydroquinone + Fumarate (R02164, EC 1.3.5.1). Catalysed by succinate dehydrogenase flavoprotein subunit: frdA (Verru16b_00815); succinate dehydrogenase iron-sulfur subunit: frdB (Verru16b_00814); succinate dehydrogenase cytochrome b subunit: Verru16b_00816.
- Ubiquinone + NADH + H+ => Ubiquinol + NAD+. Ubiquinone + NADH + H+ + 4 H+ <=> Ubiquinol + NAD+ + 4 H+ (R11945, EC 7.1.1.2). Catalysed by NADH-quinone oxidoreductase subunit A: ndhC_1 (Verru16b_01873), ndhC_2 (Verru16b_02735); NADH-quinone oxidoreductase subunit B: nqo6_2 (Verru16b_01872), nqo6_1 (Verru16b_01703); NADH-quinone oxidoreductase subunit C: ndhJ (Verru16b_01871), nuoC1 (Verru16b_01704); NADH-quinone oxidoreductase subunit D: nqo4_2 (Verru16b_01870), nqo4_1 (Verru16b_01705); NADH-quinone oxidoreductase subunit E: nuoE (Verru16b_01706); NADH-quinone oxidoreductase subunit F: nqo1 (Verru16b_01708); NADH-quinone oxidoreductase subunit G: nqo3 (Verru16b_01709); NADH-quinone oxidoreductase subunit H: nqo8_2 (Verru16b_01868), nqo8_1 (Verru16b_01711); NADH-quinone oxidoreductase subunit I: nuoI (Verru16b_01869), nqo9 (Verru16b_01712); NADH-quinone oxidoreductase subunit J: Verru16b_01713; NADH-quinone oxidoreductase subunit K: nuoK_2 (Verru16b_01866), nuoK_1 (Verru16b_01714); NADH-quinone oxidoreductase subunit L: nuoL_2 (Verru16b_01865), nuoL_1 (Verru16b_01715); NADH-quinone oxidoreductase subunit M: nuoM (Verru16b_01863), ndhD1_2 (Verru16b_01864), ndhD1_1 (Verru16b_01716); NADH-quinone oxidoreductase subunit N: nuoN_2 (Verru16b_01862), nuoN_1 (Verru16b_01717); NAD(P)H-quinone oxidoreductase subunit 6: Verru16b_01867.

Other genes on the map:
- ctaB (Verru16b_00083): Protoheme IX farnesyltransferase [K02257; EC 2.5.1.141]
- Verru16b_00089: hypothetical protein [K02277; EC 7.1.1.9]
- ctaD (Verru16b_00087): Cytochrome c oxidase subunit 1 [K02274; EC 7.1.1.9]
- cbaA (Verru16b_00360): Cytochrome c oxidase subunit 1 [K02274; EC 7.1.1.9]
- ctaC (Verru16b_00086): Cytochrome c oxidase subunit 2 precursor [K02275; EC 7.1.1.9]
- cbaB (Verru16b_00361): Cytochrome c oxidase subunit 2 [K02275; EC 7.1.1.9]
- ctaA (Verru16b_00082): Heme A synthase [K02259; EC 1.17.99.9]
- Verru16b_02087: hypothetical protein [K00404; EC 7.1.1.9]
- Verru16b_02088: Cytochrome C oxidase, mono-heme subunit/FixO [K00405]
- Verru16b_00344: hypothetical protein [K15862; EC 7.1.1.9]
- ccoP2 (Verru16b_00342): Cbb3-type cytochrome c oxidase subunit CcoP2 [K00406]
- atpD (Verru16b_01048): ATP synthase subunit beta [K02112; EC 7.1.2.2, 7.2.2.1]
- atpG (Verru16b_01047): ATP synthase gamma chain [K02115]
- atpH (Verru16b_01045): ATP synthase subunit delta [K02113]
- atpC (Verru16b_01049): ATP synthase epsilon chain [K02114]
- atpB (Verru16b_01042): ATP synthase subunit a [K02108]
- atpF (Verru16b_01044): ATP synthase subunit b, sodium ion specific [K02109]
- Verru16b_01043: F0F1 ATP synthase subunit C [K02110]
- Verru16b_02709: Cobalt-dependent inorganic pyrophosphatase [K15986; EC 3.6.1.1]
- ppk (Verru16b_03152): Polyphosphate kinase [K00937; EC 2.7.4.1]
- Verru16b_03150: Polyphosphate kinase 2 (PPK2) [K22468; EC 2.7.4.34]

Modules complete in this genome:
- NADH:quinone oxidoreductase, prokaryotes (M00144)
